Threonine biosynthesis in Polaromonas JS666

Genome GCF_000013865.1 (Betaproteobacteria); 2 of 3 orthologous groups present.

- SrkA, Homoserine kinase (COG2334; EC 2.7.1.39): BPRO_RS02060 (WP_011481386.1, 360 aa), BPRO_RS03050 (WP_011481583.1, 357 aa), BPRO_RS08600 (WP_011482662.1, 316 aa)
  L-homoserine + ATP = O-phospho-L-homoserine + ADP + H(+)
- ThrC, Threonine synthase (COG0498; EC 4.2.3.1): BPRO_RS10905 (WP_041389618.1, 475 aa)
  O-phospho-L-homoserine + H2O = L-threonine + phosphate
Not found in this genome: ThrB (COG0083)
